N-acetylmuramate degradation in Sphingobacterium zhuxiongii

Class: Amino-sugar metabolism. Proteins placed by automatic annotation (unreviewed entries).

Member: N-acetylmuramic acid 6-phosphate etherase (EC 4.2.1.126). Genes: murQ (GFH32_01730, A0A5Q0QBQ6)
  N-acetyl-D-muramate 6-phosphate + H2O = N-acetyl-D-glucosamine 6-phosphate + (R)-lactate [RHEA:26410]
